DTTP biosynthesis in Thermosipho japonicus

Class: Pyrimidine metabolism. Proteins placed by automatic annotation (unreviewed entries).

Member: thymidylate synthase (FAD) (EC 2.1.1.148). Genes: thyX (HNP65_001717, A0A841GT24)
  dUMP + (6R)-5,10-methylene-5,6,7,8-tetrahydrofolate + NADPH + H(+) = dTMP + (6S)-5,6,7,8-tetrahydrofolate + NADP(+) [RHEA:29043]
